Lipid metabolism > fatty acid biosynthesis
Salvia bowleyana, MapMan bin assignment (PLAZA 5.0)

Identifier: 5.1
Parent bin: Lipid metabolism
Child terms with annotated genes: Lipid metabolism > fatty acid biosynthesis > citrate shuttle (19); Lipid metabolism > fatty acid biosynthesis > acetyl-CoA generation (15); Lipid metabolism > fatty acid biosynthesis > acetyl-CoA carboxylation (10); Lipid metabolism > fatty acid biosynthesis > plastidial fatty acid synthase (ptFAS) system (29); Lipid metabolism > fatty acid biosynthesis > mitochondrial fatty acid synthase (mtFAS) system (12); Lipid metabolism > fatty acid biosynthesis > endoplasmic reticulum-localized fatty acid elongase (FAE) system (40); Lipid metabolism > fatty acid biosynthesis > fatty acid desaturation (21)

Lipid metabolism > fatty acid biosynthesis > citrate shuttle (19):
SalBow1G0262 SalBow1G4284 SalBow1G8061 SalBow2G2707 SalBow3G0767 SalBow3G1141 SalBow3G2097 SalBow3G2391 SalBow3G3678 SalBow5G0377 SalBow5G2258 SalBow5G3501 SalBow5G3911 SalBow5G4523 SalBow6G5856 SalBow7G0756 SalBow7G4682 SalBow8G0027 SalBow8G5509

Lipid metabolism > fatty acid biosynthesis > acetyl-CoA generation (15):
- SalBow2G3289
- SalBow8G2532
- SalBow8G1091
- SalBow6G4611
- SalBow8G3613
- SalBow8G3585
- SalBow7G4603
- SalBow4G1463
- SalBow4G1717
- SalBow4G0172
- SalBow8G4456
- SalBow8G3926
- SalBow3G1302
- SalBow6G6731
- SalBow2G2008

Lipid metabolism > fatty acid biosynthesis > acetyl-CoA carboxylation (10):
- SalBow1G0240
- SalBow1G6626
- SalBow2G0323
- SalBow2G1412
- SalBow2G2118
- SalBow3G0582
- SalBow3G2464
- SalBow5G3414
- SalBow5G3771
- SalBow5G5371

Lipid metabolism > fatty acid biosynthesis > plastidial fatty acid synthase (ptFAS) system (29):
SalBow1G1807, SalBow1G3248, SalBow1G4656, SalBow1G5955, SalBow1G6196, SalBow1G7179, SalBow1G7323, SalBow1G8162, SalBow2G2039, SalBow2G3166, SalBow3G1868, SalBow3G2070, SalBow3G3020, SalBow3G3503, SalBow4G2256, SalBow5G0016, SalBow5G2390, SalBow5G2878, SalBow5G3979, SalBow5G4151, SalBow5G4980, SalBow6G1201, SalBow6G1354, SalBow6G4660, SalBow6G6318,
SalBow8G0037, SalBow8G0569, SalBow8G1768, SalBow8G4626

Lipid metabolism > fatty acid biosynthesis > mitochondrial fatty acid synthase (mtFAS) system (12):
- SalBow1G5265
- SalBow8G3370
- SalBow5G4074
- SalBow6G4401
- SalBow1G6741
- SalBow3G3316
- SalBow2G1665
- SalBow2G1640
- SalBow3G0013
- SalBow4G1172
- SalBow7G0817
- SalBow4G1832

Lipid metabolism > fatty acid biosynthesis > endoplasmic reticulum-localized fatty acid elongase (FAE) system (40):
- SalBow8G3856
- SalBow6G0907
- SalBow1G5672
- SalBow8G1372
- SalBow1G7797
- SalBow3G1048
- SalBow5G5451
- SalBow7G0397
- SalBow2G3582
- SalBow4G0597
- SalBow3G0051
- SalBow8G5112
- SalBow8G4613
- SalBow3G4365
- SalBow4G0362
- SalBow4G1249
- SalBow6G1994
- SalBow2G1533
- SalBow4G1420
- SalBow7G4105
- SalBow2G2115
- SalBow5G4285
- SalBow4G1317
- SalBow3G3906
- SalBow3G1174
- SalBow1G3960
- SalBow4G0320
- SalBow2G0188
- SalBow6G2540
- SalBow6G5117
- SalBow8G1675
- SalBow1G0300
- SalBow5G3599
- SalBow1G0402
- SalBow8G4502
- SalBow8G4016
- SalBow6G4540
- SalBow6G4872
- SalBow3G3285
- SalBow2G3333

Lipid metabolism > fatty acid biosynthesis > fatty acid desaturation (21):
- SalBow1G1658
- SalBow1G4070
- SalBow1G4344
- SalBow2G0036
- SalBow2G1476
- SalBow2G1683
- SalBow2G2524
- SalBow3G1135
- SalBow3G1341
- SalBow3G1918
- SalBow3G2123
- SalBow3G3358
- SalBow3G3822
- SalBow4G0212
- SalBow5G1892
- SalBow5G1983
- SalBow5G3251
- SalBow6G0408
- SalBow6G0947
- SalBow6G1293
- SalBow6G1416
